7-cyano-7-deazaguanine biosynthesis in Paenibacillus riograndensis

Class: Purine metabolism. Proteins placed by automatic annotation (unreviewed entries).

Member: 6-carboxytetrahydropterin synthase (EC 4.1.2.50). Genes: AMQ84_26045 (A0A132TLA4), AMQ84_04845 (A0A132U9W1)
  7,8-dihydroneopterin 3'-triphosphate + H2O = 6-carboxy-5,6,7,8-tetrahydropterin + triphosphate + acetaldehyde + 2 H(+) [RHEA:27966]
Member: 7-carboxy-7-deazaguanine synthase (EC 4.3.99.3). Genes: queE (AMQ84_26050, A0A132TLG2), queE (AMQ84_04850, A0A132U9J3)
  6-carboxy-5,6,7,8-tetrahydropterin + H(+) = 7-carboxy-7-carbaguanine + NH4(+) [RHEA:27974]
Member: 7-cyano-7-deazaguanine synthase (EC 6.3.4.20). Genes: queC (AMQ84_26040, A0A132TM65), queC (AMQ84_04840, A0A132U9G1)
  7-carboxy-7-carbaguanine + NH4(+) + 2 ATP = 7-cyano-7-carbaguanine + 2 AMP + 2 diphosphate + 2 H(+) [RHEA:27982]
